Pathway: Proteasome - Arthrobacter sp. PAMC25564
KEGG pathway artp03050
Organism: Arthrobacter sp. PAMC25564 (Prokaryotes > Bacteria > Actinomycetota > Arthrobacter)
Derived from the reference map by orthology, which does not show that the pathway is active here.
Class: Genetic Information Processing > Folding, sorting and degradation

Genes
arc (E5206_12605): proteasome ATPase [K13527]
prcA (E5206_12585): proteasome subunit alpha [K03432; EC 3.4.25.1]
prcB (E5206_12590): proteasome subunit beta [K03433; EC 3.4.25.1]
